TCA cycle in Austwickia chelonae LK16-18

Genome GCF_003391095.1 (Actinomycetota); 13 of 16 orthologous groups present.

- GltA, Citrate synthase (COG0372; EC 2.3.3.16): DX923_RS10580 (WP_205413025.1, 369 aa), DX923_RS14555 (WP_116115816.1, 436 aa)
- AcnA, Aconitase A (COG1048; EC 4.2.1.3): DX923_RS05900 (WP_116113377.1, 928 aa)
- IcdM, Isocitrate dehydrogenase (COG2838; EC 1.1.1.42): DX923_RS03260 (WP_116112662.1, 739 aa)
- LeuB, Isocitrate dehydrogenase (COG0473; EC 1.1.1.42): DX923_RS04230 (WP_116112925.1, 356 aa), DX923_RS14220 (WP_116115758.1, 356 aa)
- SucA, 2-oxoglutarate dehydrogenase complex, dehydrogenase (E1) component (COG0567; EC 1.2.4.2): DX923_RS03565 (WP_116112743.1, 1299 aa)
- SucD, Succinyl-CoA synthetase, alpha subunit (COG0074; EC 6.2.1.5): DX923_RS03115 (WP_116112620.1, 295 aa)
- SucC, Succinyl-CoA synthetase, beta subunit (COG0045; EC 6.2.1.5): DX923_RS03110 (WP_116112618.1, 395 aa)
- SdhA, Succinate dehydrogenase, flavoprotein subunit (COG1053; EC 1.3.5.1): DX923_RS10355 (WP_116114653.1, 669 aa)
- SdhB/FrdB, Succinate dehydrogenase, Fe-S protein subunit (COG0479; EC 1.3.5.1): DX923_RS10350 (WP_116114651.1, 245 aa)
- TtdA, Fumarate hydratase class I, N-terminal domain (COG1951; EC 4.2.1.2): DX923_RS09590 (WP_116114438.1, 573 aa)
- FumA, Fumarate hydratase class I, C-terminal domain (COG1838; EC 4.2.1.2): DX923_RS09590 (WP_116114438.1, 573 aa)
- FumC, Fumarase hydratase, class II (COG0114; EC 4.2.1.2): DX923_RS12710 (WP_116115456.1, 466 aa)
- Mdh, Malate dehydrogenase (COG0039; EC 1.1.1.37): DX923_RS03250 (WP_116112659.1, 330 aa), DX923_RS14570 (WP_116115819.1, 328 aa)
Not found in this genome: AcnB (COG1049), Icd (COG0538), AllD (COG2055)
